Glycine biosynthesis in Chryseobacterium taichungense

Class: Amino-acid biosynthesis. Proteins placed by automatic annotation (unreviewed entries).

Sub-pathway: glycine from L-serine
Step 1 of 1: glycine hydroxymethyltransferase (EC 2.1.2.1). Genes: glyA (SAMN05421856_101234, A0A1H7VT27)
  (6R)-5,10-methylene-5,6,7,8-tetrahydrofolate + glycine + H2O = (6S)-5,6,7,8-tetrahydrofolate + L-serine [RHEA:15481]
